Pathway: Lipopolysaccharide biosynthesis - Candidatus Kinetoplastidibacterium galati
KEGG pathway kga00540
Organism: Candidatus Kinetoplastidibacterium galati (Prokaryotes > Bacteria > Betaproteobacteria > Kinetoplastidibacterium)
Projected from a reference pathway through KEGG orthologs, so not all of it need apply to this organism.
Class: Metabolism > Glycan biosynthesis and metabolism

Lipopolysaccharide (LPS) is the major component of the outer membrane of Gram-negative bacteria consisting of three domains: a hydrophobic anchor called lipid A, a non-repeating core oligosaccharide (OS) and a repetitive glycan polymer called O-antigen or O-polysaccharide (O-PS). The enzymes for the biosynthesis of lipid A are well conserved among Gram-negative bacterial species. The core OS connecting lipid A with O-antigen is divided into inner and outer parts. Five core types, K-12 and R1-R4, are identified in Escherichia coli, with the common inner part composed of Kdo (ketodeoxyoctulosonic acid) and Hep (heptose) residues and the outer part made of various sugar residues. O-antigen is the most variable part used for serotyping of pathogenic Escherichia coli, where about 170 types are known. All three domains are involved in toxicity, pathogenicity, antimicrobial resistance and other activities.

KDO2-lipid A biosynthesis, Raetz pathway, LpxL-LpxM type (module M00060, partly present):
(1) UDP-N-acetyl-alpha-D-glucosamine => UDP-3-O-(3-hydroxytetradecanoyl)-N-acetylglucosamine. (3R)-3-Hydroxytetradecanoyl-[acyl-carrier protein] + UDP-N-acetyl-alpha-D-glucosamine <=> Acyl-carrier protein + UDP-3-O-(3-hydroxytetradecanoyl)-N-acetylglucosamine (R04567, EC 2.3.1.129). Catalysed by UDP-N-acetylglucosamine acyltransferase: ST1E_0644.
(2) UDP-3-O-(3-hydroxytetradecanoyl)-N-acetylglucosamine => UDP-3-O-(3-hydroxytetradecanoyl)-D-glucosamine. UDP-3-O-(3-hydroxytetradecanoyl)-N-acetylglucosamine + H2O <=> UDP-3-O-(3-hydroxytetradecanoyl)-D-glucosamine + Acetate (R04587, EC 3.5.1.108). Catalysed by UDP-3-O-[3-hydroxymyristoyl] N-acetylglucosamine deacetylase: ST1E_0975.
(3) UDP-3-O-(3-hydroxytetradecanoyl)-D-glucosamine => UDP-2,3-bis(3-hydroxytetradecanoyl)glucosamine. UDP-3-O-(3-hydroxytetradecanoyl)-D-glucosamine + (3R)-3-Hydroxytetradecanoyl-[acyl-carrier protein] <=> UDP-2,3-bis(3-hydroxytetradecanoyl)glucosamine + Acyl-carrier protein (R04550, EC 2.3.1.191). Catalysed by UDP-3-O-[3-hydroxymyristoyl] glucosamine N-acyltransferase: ST1E_0642.
(4) UDP-2,3-bis(3-hydroxytetradecanoyl)glucosamine => Lipid X. UDP-2,3-bis(3-hydroxytetradecanoyl)glucosamine + H2O <=> UMP + Lipid X (R04549, EC 3.6.1.54). Catalysed by UDP-2,3-diacylglucosamine hydrolase: ST1E_0431.
(5) UDP-2,3-bis(3-hydroxytetradecanoyl)glucosamine + Lipid X => Lipid A disaccharide. UDP-2,3-bis(3-hydroxytetradecanoyl)glucosamine + Lipid X <=> UDP + Lipid A disaccharide (R04606, EC 2.4.1.182). Catalysed by lipid-A-disaccharide synthase: ST1E_0645.
(6) Lipid A disaccharide => 2,3,2'3'-Tetrakis(3-hydroxytetradecanoyl)-D-glucosaminyl-1,6-beta-D-glucosamine 1,4'-bisphosphate. ATP + Lipid A disaccharide <=> ADP + 2,3,2'3'-Tetrakis(3-hydroxytetradecanoyl)-D-glucosaminyl-1,6-beta-D-glucosamine 1,4'-bisphosphate (R04657, EC 2.7.1.130). Catalysed by tetraacyldisaccharide 4'-kinase: ST1E_0588.
(7) 2,3,2'3'-Tetrakis(3-hydroxytetradecanoyl)-D-glucosaminyl-1,6-beta-D-glucosamine 1,4'-bisphosphate => 3-Deoxy-D-manno-octulosonyl-lipid IV(A). 2,3,2'3'-Tetrakis(3-hydroxytetradecanoyl)-D-glucosaminyl-1,6-beta-D-glucosamine 1,4'-bisphosphate + CMP-3-deoxy-D-manno-octulosonate <=> 3-Deoxy-D-manno-octulosonyl-lipid IV(A) + CMP (R04658, EC 2.4.99.12). Catalysed by 3-deoxy-D-manno-octulosonic-acid transferase: ST1E_0142.
(8) 3-Deoxy-D-manno-octulosonyl-lipid IV(A) => KDO2-lipid IVA. 3-Deoxy-D-manno-octulosonyl-lipid IV(A) + CMP-3-deoxy-D-manno-octulosonate <=> KDO2-lipid IVA + CMP (R05074, EC 2.4.99.13). Catalysed by 3-deoxy-D-manno-octulosonic-acid transferase: ST1E_0142.
(9) KDO2-lipid IVA => Lauroyl-KDO2-lipid IV(A). Dodecanoyl-[acyl-carrier protein] + KDO2-lipid IVA <=> Lauroyl-KDO2-lipid IV(A) + Acyl-carrier protein (R05146, EC 2.3.1.241). Catalysed by Kdo2-lipid IVA lauroyltransferase/acyltransferase: ST1E_0129.
(10) Lauroyl-KDO2-lipid IV(A) => KDO2-lipid A. Reaction R05075. No gene is listed for this step.

Further reactions:
* Octadecanoyl-[acyl-carrier protein] + H. pylori KDO2-lipid IVA <=> Stearoyl-KDO2-lipid IVA + Acyl-carrier protein (R12193, EC 2.3.1.-). Catalysed by Kdo2-lipid IVA lauroyltransferase/acyltransferase: ST1E_0129.
* 3-Deoxy-D-manno-octulosonyl-lipid IV(A) + CMP-3-deoxy-D-manno-octulosonate <=> Di[3-deoxy-D-manno-octulosonyl]-lipid IV(A) + CMP (R06285, EC 2.4.99.13). Catalysed by 3-deoxy-D-manno-octulosonic-acid transferase: ST1E_0142.
